MapMan bin: RNA processing > organelle machinery > post-transcriptional gene expression regulation > plastidial RNA processing factor (PPR287)
Species: Cucumis sativus L.
Database: MapMan bin assignment (PLAZA 5.0)
Identifier: 16.11.5.6
Parent bin: RNA processing > organelle machinery > post-transcriptional gene expression regulation

Genes assigned to this bin (1):
- CsaV3_4G032160
